One subsystem of Glutamicibacter_sp__S1_bc1__testmultiplegenomes_RAST_fbamodel_SEED_model (TheMEMOLab/SalmonMicrobialGenomeAtlas_SMGA), a genome-scale metabolic model of Glutamicibacter sp.: 3 reactions and 2 genes.
The model file names no subsystems; reactions are grouped by the subsystem or pathway that their identifiers have in BiGG, VMH, KEGG or MetaCyc, so a group may be only a fragment of its pathway.

- NADP + GLCN <=> NADPH + H+ + 5-Dehydrogluconate in the cytosol_0. D-Gluconate:NADP+ 5-oxidoreductase (EC 1.1.1.69), encoded by Glutamicibacter_sp._S1_bc1__testmultiplegenomes.RAST.CDS.1275.
- NADP + L-Idonate <=> NADPH + H+ + 5-Dehydrogluconate in the cytosol_0. L-Idonate:NADP oxidoreductase (EC 1.1.1.128, 1.1.1.264), encoded by Glutamicibacter_sp._S1_bc1__testmultiplegenomes.RAST.CDS.1274.
- NAD + L-Idonate <=> NADH + H+ + 5-Dehydrogluconate in the cytosol_0. L-Idonate:NAD oxidoreductase (EC 1.1.1.264, 1.1.1.366), encoded by Glutamicibacter_sp._S1_bc1__testmultiplegenomes.RAST.CDS.1274.

Genes: Glutamicibacter_sp._S1_bc1__testmultiplegenomes.RAST.CDS.1275, Glutamicibacter_sp._S1_bc1__testmultiplegenomes.RAST.CDS.1274

Subsystem: L-idonate degradation